Thiamine diphosphate biosynthesis in Epichloe festucae Fl1

Class: Cofactor biosynthesis. Proteins placed by automatic annotation (unreviewed entries).

Sub-pathway: thiamine diphosphate from thiamine
Step 1 of 1: thiamine diphosphokinase (EC 2.7.6.2). Genes: C2857_005002 (A0A7S9KPI0)
  thiamine + ATP = thiamine diphosphate + AMP + H(+) [RHEA:11576]

Sub-pathway: thiamine phosphate from 4-amino-2-methyl-5-diphosphomethylpyrimidine and 4-methyl-5-(2-phosphoethyl)-thiazole
Step 1 of 1: thiamine phosphate synthase (EC 2.5.1.3); hydroxyethylthiazole kinase (EC 2.7.1.50). Genes: C2857_005763 (A0A7S9KT49)
  2-[(2R,5Z)-2-carboxy-4-methylthiazol-5(2H)-ylidene]ethyl phosphate + 4-amino-2-methyl-5-(diphosphooxymethyl)pyrimidine + 2 H(+) = thiamine phosphate + CO2 + diphosphate [RHEA:47844]
  4-methyl-5-(2-phosphooxyethyl)-thiazole + 4-amino-2-methyl-5-(diphosphooxymethyl)pyrimidine + H(+) = thiamine phosphate + diphosphate [RHEA:22328]
  2-(2-carboxy-4-methylthiazol-5-yl)ethyl phosphate + 4-amino-2-methyl-5-(diphosphooxymethyl)pyrimidine + 2 H(+) = thiamine phosphate + CO2 + diphosphate [RHEA:47848]
  5-(2-hydroxyethyl)-4-methylthiazole + ATP = 4-methyl-5-(2-phosphooxyethyl)-thiazole + ADP + H(+) [RHEA:24212]

Not placed at a step:
Member. Genes: NMT1_1 (C2857_005422, A0A7S9KKY9)
  N(6)-(pyridoxal phosphate)-L-lysyl-[4-amino-5-hydroxymethyl-2-methylpyrimidine phosphate synthase] + L-histidyl-[4-amino-5-hydroxymethyl-2-methylpyrimidine phosphate synthase] + 2 Fe(3+) + 4 H2O = L-lysyl-[4-amino-5-hydroxymethyl-2-methylpyrimidine phosphate synthase] + (2S)-2-amino-5-hydroxy-4-oxopentanoyl-[4-amino-5-hydroxymethyl-2-methylpyrimidine phosphate synthase] + 4-amino-2-methyl-5-(phosphooxymethyl)pyrimidine + 3-oxopropanoate + 2 Fe(2+) + 2 H(+) [RHEA:65756]
